293424.9 (emmamglass/bacterialvaginosis_interactions): Metabolism of xenobiotics by cytochrome P450
Organism: uncultured Gardnerella sp.
19 reactions and 1 gene.
The model file names no subsystems; reactions are grouped by the subsystem or pathway that their identifiers have in BiGG, VMH, KEGG or MetaCyc, so a group may be only a fragment of its pathway.
Gene identifiers with a prefix, such as abs:AZOBR_p1130155, appear to be sequence matches in KEGG and can belong to other species.

- 2,3-Epoxyaflatoxin B1 + GSH <=> Aflatoxin B1exo-8,9-epoxide-GSH in the cytosol. glutathione-S-transferase (EC 2.5.1.18), encoded by abs:AZOBR_p1130155.
- 2,2-Dichlorooxirane + GSH <=> 2-(S-Glutathionyl)acetyl chloride + H+ + Cl- in the cytosol. 1,1-Dichloroethylene-Epoxide:Glutathione S-(Chloroepoxyethyl)Transferase [2-(S-Glutathionyl)Acetyl-Chloride-Forming] (EC 2.5.1.18), encoded by abs:AZOBR_p1130155.
- TCE + GSH <=> DCVG + H+ + Cl- in the cytosol. Trichloroethene:Glutathione S-(1,2-Dichlorovinyl)Transferase (EC 2.5.1.18), encoded by abs:AZOBR_p1130155.
- GSH + 2-(S-Glutathionyl)acetyl chloride <=> 2-(S-Glutathionyl)acetyl glutathione + H+ + Cl- in the cytosol. 2-(S-Glutathionyl)Acetyl-Chloride:Glutathione 2-(S-Glutathionyl)Acetyltransferase (EC 2.5.1.18), encoded by abs:AZOBR_p1130155.
- Chloroacetyl chloride + GSH <=> S-(2-Chloroacetyl)glutathione + H+ + Cl- in the cytosol. Chloroacetyl-Chloride:Glutathione S-Chloroacetyltransferase (EC 2.5.1.18), encoded by abs:AZOBR_p1130155.
- 1-Nitronaphthalene-5,6-oxide + GSH <=> 1-Nitro-5-hydroxy-6-glutathionyl-5,6-dihydronaphthalene in the cytosol. 1-Nitro-5-Hydroxy-6-Glutathionyl-5,6-Dihydronaphthalene Glutathione-Lyase (Epoxide-Forming) (EC 2.5.1.18), encoded by abs:AZOBR_p1130155.
- 1-Nitronaphthalene-7,8-oxide + GSH <=> 1-Nitro-7-hydroxy-8-glutathionyl-7,8-dihydronaphthalene in the cytosol. 1-Nitro-7-Hydroxy-8-Glutathionyl-7,8-Dihydronaphthalene Glutathione-Lyase (Epoxide-Forming) (EC 2.5.1.18), encoded by abs:AZOBR_p1130155.
- Bromobenzene-2,3-oxide + GSH <=> 2,3-Dihydro-2-S-glutathionyl-3-hydroxy bromobenzene in the cytosol. 2,3-Dihydro-2-S-Glutathionyl-3-Hydroxy Bromobenzene Glutathione-Lyase (Epoxide-Forming) (EC 2.5.1.18), encoded by abs:AZOBR_p1130155.
- Benzo[a]pyrene-cis-7,8-dihydrodiol + GSH <=> 7,8-Dihydro-7-hydroxy-8-S-glutathionyl-benzo[a]pyrene + H2O in the cytosol. 7,8-dihydro-7-hydroxy-8-S-glutathionyl-benzo[a]pyrene hydrolase (EC 2.5.1.18), encoded by abs:AZOBR_p1130155.
- (1S,2R)-Naphthalene epoxide + GSH <=> (1S)-Hydroxy-(2S)-glutathionyl-1,2-dihydronaphthalene in the cytosol. (1S)-Hydroxy-(2S)-Glutathionyl-1,2-Dihydronaphthalene Glutathione-Lyase (Epoxide-Forming) (EC 2.5.1.18), encoded by abs:AZOBR_p1130155.
- 2,2-Dichloroacetaldehyde + GSH <=> S-(2,2-Dichloro-1-hydroxy)ethyl glutathione in the cytosol. S-(2,2-Dichloro-1-Hydroxy)Ethyl-Glutathione 2,2-Dichloroacetaldehyde-Lyase (Glutathione-Forming) (EC 2.5.1.18), encoded by abs:AZOBR_p1130155.
- Benzo[a]pyrene-4,5-oxide + GSH <=> 4,5-Dihydro-4-hydroxy-5-S-glutathionyl-benzo[a]pyrene in the cytosol. 4,5-Dihydro-4-Hydroxy-5-S-Glutathionyl-Benzo[A]Pyrene Glutathione-Lyase (Epoxide-Forming) (EC 2.5.1.18), encoded by abs:AZOBR_p1130155.
- 2-Bromoacetaldehyde + GSH <=> HBr + S-(Formylmethyl)glutathione + H+ in the cytosol. 2-Bromoacetaldehyde:Glutathione S-(Formylmethyl)Transferase (EC 2.5.1.18), encoded by abs:AZOBR_p1130155.
- 1,2-Dibromoethane + GSH <=> Glutathione episulfonium ion + H+ + 2 HBr in the cytosol. 1,2-Dibromoethane:Glutathione Ethylenetransferase (EC 2.5.1.18), encoded by abs:AZOBR_p1130155.
- GSH + (1S,2R)-Naphthalene epoxide <=> (1R)-Glutathionyl-(2R)-hydroxy-1,2-dihydronaphthalene in the cytosol. (1R)-Glutathionyl-(2R)-Hydroxy-1,2-Dihydronaphthalene Glutathione-Lyase (Epoxide-Forming) (EC 2.5.1.18), encoded by abs:AZOBR_p1130155.
- Bromobenzene-3,4-oxide + GSH <=> 3,4-Dihydro-3-hydroxy-4-S-glutathionyl bromobenzene in the cytosol. 3,4-Dihydro-3-Hydroxy-4-S-Glutathionyl Bromobenzene Glutathione-Lyase (Epoxide-Forming) (EC 2.5.1.18), encoded by abs:AZOBR_p1130155.
- GSH + 1-Nitronaphthalene-5,6-oxide <=> 1-Nitro-5-glutathionyl-6-hydroxy-5,6-dihydronaphthalene in the cytosol. 1-Nitro-5-Glutathionyl-6-Hydroxy-5,6-Dihydronaphthalene Glutathione-Lyase (Epoxide-Forming) (EC 2.5.1.18), encoded by abs:AZOBR_p1130155.
- (1R,2S)-Naphthalene epoxide + GSH <=> (1R)-Hydroxy-(2R)-glutathionyl-1,2-dihydronaphthalene in the cytosol. (1R)-Hydroxy-(2R)-Glutathionyl-1,2-Dihydronaphthalene Glutathione-Lyase (Epoxide-Forming) (EC 2.5.1.18), encoded by abs:AZOBR_p1130155.
- GSH + 1-Nitronaphthalene-7,8-oxide <=> 1-Nitro-7-glutathionyl-8-hydroxy-7,8-dihydronaphthalene in the cytosol. 1-Nitro-7-Glutathionyl-8-Hydroxy-7,8-Dihydronaphthalene Glutathione-Lyase (Epoxide-Forming) (EC 2.5.1.18), encoded by abs:AZOBR_p1130155.